Ergothioneine biosynthesis in Streptomyces aidingensis

Class: Amino-acid biosynthesis. Proteins placed by automatic annotation (unreviewed entries).

Member: glutamate--cysteine ligase (EC 6.3.2.2). Genes: egtA (SAMN05421773_112164, A0A1I1R3Z5)
  L-cysteine + L-glutamate + ATP = gamma-L-glutamyl-L-cysteine + ADP + phosphate + H(+) [RHEA:13285]
Member: gamma-glutamyl hercynylcysteine S-oxide synthase (EC 1.14.99.50). Genes: egtB (SAMN05421773_112163, A0A1I1R3H2)
  gamma-L-glutamyl-L-cysteine + hercynine + O2 = gamma-L-glutamyl-hercynylcysteine S-oxide + H2O [RHEA:42672]
Member: gamma-glutamyl hercynylcysteine S-oxide hydrolase (EC 3.5.1.118). Genes: egtC (SAMN05421773_112162, A0A1I1R3P5)
  gamma-L-glutamyl-hercynylcysteine S-oxide + H2O = S-(hercyn-2-yl)-L-cysteine S-oxide + L-glutamate [RHEA:42684]
